Organism: Marchantia polymorpha
Source: PlantRegMap
Method: promoter scan with the factor's binding motif, no further support

Genes with the motif in their promoter (81):
Mapoly0030s0034, Mapoly0074s0005, Mapoly0086s0061, Mapoly0130s0025, Mapoly0023s0006, Mapoly0015s0180, Mapoly1026s0001, Mapoly0013s0173, Mapoly0011s0101, Mapoly0066s0082, Mapoly0198s0004, Mapoly0015s0192, Mapoly0036s0141, Mapoly0093s0049, Mapoly0005s0269, Mapoly0034s0091, Mapoly0067s0037, Mapoly0045s0086, Mapoly0008s0103, Mapoly0071s0062, Mapoly0014s0183, Mapoly0005s0164, Mapoly0009s0179, Mapoly0153s0017, Mapoly0005s0268,
Mapoly0007s0003, Mapoly0038s0010, Mapoly0164s0026, Mapoly0047s0136, Mapoly0006s0055, Mapoly0014s0033, Mapoly0073s0027, Mapoly0007s0137, Mapoly0001s0006, Mapoly0069s0009, Mapoly0013s0172, Mapoly0041s0102, Mapoly0109s0019, Mapoly0044s0001, Mapoly0042s0114, Mapoly0153s0018, Mapoly0063s0086, Mapoly0056s0109, Mapoly0161s0027, MapolyY_A0009, Mapoly0081s0073, Mapoly0021s0124, Mapoly0019s0119, Mapoly0060s0031, Mapoly0027s0183,
Mapoly0088s0012, Mapoly0102s0015, Mapoly0092s0032, Mapoly0014s0002, Mapoly0247s0002, Mapoly0026s0138, Mapoly0001s0076, Mapoly0041s0155, Mapoly0085s0064, Mapoly0050s0134, Mapoly0058s0105, Mapoly0009s0199, Mapoly0114s0049, Mapoly0007s0053, Mapoly0001s0283, Mapoly0066s0083, Mapoly0141s0034, Mapoly0121s0018, Mapoly0066s0052, Mapoly0019s0032, Mapoly0168s0010, Mapoly0041s0157, Mapoly0037s0033, Mapoly0136s0022, Mapoly0036s0026,
Mapoly0096s0013, Mapoly0217s0011, Mapoly0006s0093, Mapoly0038s0085, Mapoly0119s0034, Mapoly0031s0035

Regulon: Mapoly0036s0107 targets
Family: MYB
